UMP biosynthesis via de novo pathway in Yamadazyma tenuis ATCC 10573

Class: Pyrimidine metabolism. Proteins placed by automatic annotation (unreviewed entries).

Sub-pathway: (S)-dihydroorotate from bicarbonate
Step 2 of 3: aspartate carbamoyltransferase (EC 2.1.3.2); carbamoyl-phosphate synthase (glutamine-hydrolyzing) (EC 6.3.5.5); carbamoyl-phosphate synthase (ammonia) (EC 6.3.4.16); glutaminase (EC 3.5.1.2). Genes: CANTEDRAFT_109941 (G3BFI5)
  carbamoyl phosphate + L-aspartate = N-carbamoyl-L-aspartate + phosphate + H(+) [RHEA:20013]
  hydrogencarbonate + L-glutamine + 2 ATP + H2O = carbamoyl phosphate + L-glutamate + 2 ADP + phosphate + 2 H(+) [RHEA:18633]
  hydrogencarbonate + NH4(+) + 2 ATP = carbamoyl phosphate + 2 ADP + phosphate + 2 H(+) [RHEA:18029]
  L-glutamine + H2O = L-glutamate + NH4(+) [RHEA:15889]

Sub-pathway: orotate from (S)-dihydroorotate (quinone route)
Step 1 of 1: dihydroorotate dehydrogenase (quinone) (EC 1.3.5.2). Genes: CANTEDRAFT_116277 (G3BCW5)
  (S)-dihydroorotate + a quinone = orotate + a quinol [RHEA:30187]

Sub-pathway: UMP from orotate
Step 2 of 2: orotidine-5'-phosphate decarboxylase (EC 4.1.1.23). Genes: CANTEDRAFT_91982 (G3AXP3)
  orotidine 5'-phosphate + H(+) = UMP + CO2 [RHEA:11596]

Not placed at a step:
Other members. Genes: CANTEDRAFT_96831 (G3AXZ3), CANTEDRAFT_116894 (G3BCG3)
